Homocarnosinosis (SMP0120714, PW121973)

Organism: Rattus norvegicus
Category: Metabolite Pathway / Disease

Summary:
Homocarnosinosis is caused by an inherited defect in serum carnosinase, which converts homocarnosine to GABA (gamma aminobutyric acid). A defect in serum carnosinase causes accumulation of the brain specific dipeptide homocarnosine (Hca), in the CSF and brain. Symptoms include hypotonia, mental retardation, retinitis pigmentosa and spastic diplegia/quadriplegia.

Steps:
1. NAD + 2 Water + 1-Pyrroline-5-carboxylic acid <=> L-Glutamic acid + NADH; catalysed by Delta-1-pyrroline-5-carboxylate dehydrogenase, mitochondrial (Aldh2); EC 1.2.1.88; in Mitochondrion
2. 5-Phosphoribosylamine + L-Glutamic acid + Pyrophosphate <=> Water + Phosphoribosyl pyrophosphate + L-Glutamine; catalysed by Amidophosphoribosyltransferase (Ppat); EC 2.4.2.14; in Cytoplasm
3. Water + Nicotinic acid adenine dinucleotide + Adenosine triphosphate + L-Glutamine => Adenosine monophosphate + L-Glutamic acid + NAD + Pyrophosphate; catalysed by Glutamine-dependent NAD(+) synthetase (Nadsyn1); EC 6.3.5.1; in Cytoplasm
4. L-Cysteine + Adenosine triphosphate + L-Glutamic acid => Adenosine diphosphate ribose + γ-Glutamylcysteine + Phosphate; catalysed by Glutamate--cysteine ligase (Gclm, Gclc); EC 6.3.2.2; in Cytoplasm
5. Glycine + Adenosine triphosphate + γ-Glutamylcysteine => Glutathione + Adenosine diphosphate + Phosphate; catalysed by Glutathione synthetase (Gss); EC 6.3.2.3; in Cytoplasm
6. L-Glutamic acid + NAD + Water => Ammonia + Oxoglutaric acid + NADH; catalysed by Glutamate dehydrogenase 1, mitochondrial (Glud1); EC 1.4.1.3; in Mitochondrion
7. L-Alanine + Oxoglutaric acid <=> Pyruvic acid + L-Glutamic acid; catalysed by Alanine aminotransferase 1; EC 2.6.1.2; in Cytoplasm
8. L-Glutamic acid => Carbon dioxide + γ-Aminobutyric acid; catalysed by Glutamate decarboxylase 1 (Hdc); EC 4.1.1.15; in Cytoplasm
9. Oxoglutaric acid + γ-Aminobutyric acid <=> L-Glutamic acid + Succinic acid semialdehyde; catalysed by 4-aminobutyrate aminotransferase, mitochondrial (Abat); in Cytoplasm
10. NAD + Water + Succinic acid semialdehyde => Succinic acid + Hydrogen Ion + NADH; catalysed by Succinate-semialdehyde dehydrogenase, mitochondrial (Aldh1a3); EC 1.2.1.24; in Mitochondrion
11. Adenosine triphosphate + L-Glutamic acid + Ammonia => L-Glutamine + Adenosine diphosphate + Phosphate; catalysed by Glutamine synthetase; EC 6.3.1.2; in Cytoplasm
12. Water + Adenosine triphosphate + L-Glutamine + Xanthylic acid => Adenosine monophosphate + Guanosine monophosphate + L-Glutamic acid + Pyrophosphate; catalysed by GMP synthase [glutamine-hydrolyzing] (Gmps); EC 6.3.5.2; in Cytoplasm
13. Water + 2 Adenosine triphosphate + L-Glutamine + Carbonic acid => Carbamoyl phosphate + L-Glutamic acid + 2 Adenosine diphosphate + Phosphoric acid; catalysed by CAD protein (Cps1); in Cytoplasm
14. tRNA(Gln) + L-Glutamine + Adenosine triphosphate => L-Glutaminyl-tRNA(Gln) + Adenosine monophosphate + Pyrophosphate; catalysed by Glutamine--tRNA ligase (Qars1); EC 6.1.1.18
15. L-Glutamine + Fructose 6-phosphate => Glucosamine 6-phosphate + L-Glutamic acid; catalysed by Glutamine--fructose-6-phosphate aminotransferase (Gfpt2); EC 2.6.1.16; in Cytoplasm
16. Acetyl-CoA + Glucosamine 6-phosphate => N-Acetyl-D-Glucosamine 6-Phosphate + Coenzyme A; catalysed by Glucosamine 6-phosphate N-acetyltransferase; EC 2.3.1.4; in Cell Membrane
17. 3 N-Acetyl-D-Glucosamine 6-Phosphate + 3 Adenosine diphosphate ribose => 3 Adenosine triphosphate + 3 Chitin; catalysed by N-acetyl-D-glucosamine kinase (Nagk); EC 2.7.1.59; in Cytoplasm
18. L-Glutamine + Water => L-Glutamic acid + Ammonia; catalysed by Glutaminase kidney isoform, mitochondrial (Gls); EC 3.5.1.2; in Mitochondrion
19. Oxoglutaric acid + Adenosine triphosphate + tRNA(Glu) => Adenosine monophosphate + L-Glutamyl-tRNA(Glu) + Pyrophosphate; catalysed by Glutamyl-tRNA synthetase 2, mitochondrial (Ears2); EC 6.1.1.17; in Cytoplasm
20. L-Aspartic acid + Oxoglutaric acid <=> L-Glutamic acid + Oxalacetic acid; catalysed by Aspartate aminotransferase, mitochondrial (Got1); in Cytoplasm
21. Carbon dioxide + 2 Adenosine triphosphate + Ammonia + Water => Carbamoyl phosphate + Phosphoric acid + 2 Adenosine diphosphate; catalysed by Carbamoyl-phosphate synthase [ammonia], mitochondrial (Cps1); EC 6.3.4.16; in Mitochondrion
22. Oxidized glutathione + NADPH <=> 2 Glutathione + NADP; catalysed by Glutathione reductase, mitochondrial (Dld); EC 1.8.1.7; in Mitochondrion

Linked pathways:
Histidine Metabolism (SMP0000044) via L-Glutamic acid; Pyrimidine Metabolism (SMP0000046) via Carbamoyl phosphate; Purine Metabolism (SMP0000050) via 5-Phosphoribosylamine; Urea Cycle (SMP0000059) via L-Glutamic acid; Glutathione Metabolism (SMP0000015) via L-Glutamic acid; Arginine and Proline Metabolism (SMP0000020) via 1-Pyrroline-5-carboxylic acid, γ-Aminobutyric acid

Proteins:
Glutamyl-tRNA synthetase 2, mitochondrial (Ears2, M0RAI4); Aldehyde dehydrogenase, mitochondrial (Aldh2, P11884); Glutamine--tRNA ligase (Qars1, Q66H61); GMP synthase [glutamine-hydrolyzing] (Gmps, Q4V7C6); Amidophosphoribosyltransferase (Ppat, P35433); Carbamoyl-phosphate synthase [ammonia], mitochondrial (Cps1, P07756); N-acetyl-D-glucosamine kinase (Nagk, P81799); Glutamine--fructose-6-phosphate aminotransferase [isomerizing] 2 (Gfpt2, Q4KMC4); Glutaminase kidney isoform, mitochondrial (Gls, P13264); Glutamate--cysteine ligase regulatory subunit (Gclm, P48508); Glutamate--cysteine ligase catalytic subunit (Gclc, P19468); Aspartate aminotransferase, cytoplasmic (Got1, P13221); Glutamate dehydrogenase 1, mitochondrial (Glud1, P10860); Glutamine-dependent NAD(+) synthetase (Nadsyn1, Q812E8); Aldehyde dehydrogenase family 1 member A3 (Aldh1a3, Q8K4D8); 4-aminobutyrate aminotransferase, mitochondrial (Abat, P50554); Histidine decarboxylase (Hdc, P16453); Dihydrolipoyl dehydrogenase, mitochondrial (Dld, Q6P6R2); Glutathione synthetase (Gss, P46413)

Metabolites:
1-Pyrroline-5-carboxylic acid; 5-Phosphoribosylamine; Acetyl-CoA; Adenosine diphosphate; Adenosine diphosphate ribose; Adenosine monophosphate; Adenosine triphosphate; Ammonia; Carbamoyl phosphate; Carbon dioxide; Carbonic acid; Chitin; Coenzyme A; Fructose 6-phosphate; Glucosamine 6-phosphate; Glutathione; Glycine; Guanosine monophosphate; Hydrogen Ion; L-Alanine; L-Aspartic acid; L-Cysteine; L-Glutamic acid; L-Glutamine; N-Acetyl-D-Glucosamine 6-Phosphate; NAD; NADH; NADP; NADPH; Nicotinic acid adenine dinucleotide; Oxalacetic acid; Oxidized glutathione; Oxoglutaric acid; Phosphate; Phosphoribosyl pyrophosphate; Phosphoric acid; Pyrophosphate; Pyruvic acid; Succinic acid; Succinic acid semialdehyde; Water; Xanthylic acid; γ-Aminobutyric acid; γ-Glutamylcysteine

References:
PMID 3891936, PMID 9164856, PMID 15489334, PMID 2191954, PMID 10898949, PMID 22673903, PMID 15057822, PMID 15632090, PMID 9523722, PMID 2991241, PMID 3038878